Organism: Setaria italica
Source: MapMan bin assignment (PLAZA 5.0)

Genes assigned to this bin (1):
- Seita.5G218300

MapMan bin: Cell cycle organisation > germline development > embryogenesis > regulatory factor (GEX3)
Identifier: 13.7.4.2
Parent bin: Cell cycle organisation > germline development > embryogenesis
